Organism: Eubacterium barkeri. Proteins placed by automatic annotation (unreviewed entries).

Member: UDP-glucose 4-epimerase (EC 5.1.3.2). Genes: SAMN04488579_11364 (A0A1H3GCD0), SAMN04488579_1328 (A0A1H3JNX8)
  UDP-alpha-D-glucose = UDP-alpha-D-galactose [RHEA:22168]

Pathway: galactose metabolism (carbohydrate metabolism) in Eubacterium barkeri.
